Protein translocation > plasmodesmata intercellular trafficking
Gossypium hirsutum, MapMan bin assignment (PLAZA 5.0)

Identifier: 23.6
Parent bin: Protein translocation
Child terms with annotated genes: Protein translocation > plasmodesmata intercellular trafficking > regulatory protein (SIEL) (2); Protein translocation > plasmodesmata intercellular trafficking > regulatory protein (MPB2C) (5)

Protein translocation > plasmodesmata intercellular trafficking > regulatory protein (SIEL) (2):
Gohir.A04G095500, Gohir.D04G135400

Protein translocation > plasmodesmata intercellular trafficking > regulatory protein (MPB2C) (5):
Gohir.D07G063700 Gohir.A09G243900 Gohir.A07G058832 Gohir.D13G101706 Gohir.D09G244600
